A KEGG organism pathway
Organism: Neisseria subflava (Prokaryotes > Bacteria > Betaproteobacteria > Neisseria)
Projected from a reference pathway through KEGG orthologs, so not all of it need apply to this organism.

## Genes
  recJ (FAH66_01875): single-stranded-DNA-specific exonuclease RecJ [K07462; EC 3.1.-.-]
  FAH66_02770: single-stranded DNA-binding protein [K03111]
  recO (FAH66_03945): DNA repair protein RecO [K03584]
  recR (FAH66_04625): recombination protein RecR [K06187]
  recA (FAH66_03395): recombinase RecA [K03553]
  polA (FAH66_07790): DNA polymerase I [K02335; EC 2.7.7.7]
  ruvA (FAH66_09215): Holliday junction branch migration protein RuvA [K03550]
  ruvB (FAH66_04855): Holliday junction branch migration DNA helicase RuvB [K03551; EC 5.6.2.4]
  ruvC (FAH66_10150): crossover junction endodeoxyribonuclease RuvC [K01159; EC 3.1.21.10]
  recG (FAH66_01835): ATP-dependent DNA helicase RecG [K03655; EC 5.6.2.4]
  recB (FAH66_05355): exodeoxyribonuclease V subunit beta [K03582; EC 3.1.11.5]
  recC (FAH66_01040): exodeoxyribonuclease V subunit gamma [K03583; EC 3.1.11.5]
  recD (FAH66_04595): exodeoxyribonuclease V subunit alpha [K03581; EC 3.1.11.5]
  dnaE (FAH66_10375): DNA polymerase III subunit alpha [K02337; EC 2.7.7.7]
  FAH66_00010: DNA polymerase III subunit beta [K02338; EC 2.7.7.7]
  FAH66_01145: DNA polymerase III subunit gamma/tau [K02343; EC 2.7.7.7]
  FAH66_03340: DNA polymerase III subunit delta [K02340; EC 2.7.7.7]
  FAH66_02410: DNA polymerase III subunit delta' [K02341; EC 2.7.7.7]
  dnaQ (FAH66_04680): DNA polymerase III subunit epsilon [K02342; EC 2.7.7.7]
  FAH66_06070: 3'-5' exonuclease [K02342; EC 2.7.7.7]
  FAH66_01335: DNA polymerase III subunit chi [K02339; EC 2.7.7.7]
  FAH66_07095: primosomal protein N' [K04066; EC 5.6.2.4]
  priB (FAH66_01120): primosomal replication protein N [K02686]

This pathway is Homologous recombination - Neisseria subflava.
KEGG pathway nsf03440
Class: Genetic Information Processing > Replication and repair

Homologous recombination (HR) is essential for the accurate repair of DNA double-strand breaks (DSBs), potentially lethal lesions. HR takes place in the late S-G2 phase of the cell cycle and involves the generation of a single-stranded region of DNA, followed by strand invasion, formation of a Holliday junction, DNA synthesis using the intact strand as a template, branch migration and resolution. It is investigated that RecA/Rad51 family proteins play a central role. The breast cancer susceptibility protein Brca2 and the RecQ helicase BLM (Bloom syndrome mutated) are tumor suppressors that maintain genome integrity, at least in part, through HR.
